# Fatty acid biosynthesis - Streptomyces cinereoruber
KEGG pathway scin00061
Organism: Streptomyces cinereoruber (Prokaryotes > Bacteria > Actinomycetota > Streptomyces)
Derived from the reference map by orthology, which does not show that the pathway is active here.
Class: Metabolism > Lipid metabolism

## Fatty acid biosynthesis, initiation (module M00082, partly present)
1) Acetyl-CoA <=> Malonyl-CoA. ATP + Acetyl-CoA + HCO3- <=> ADP + Orthophosphate + Malonyl-CoA (R00742, EC 6.4.1.2). Catalysed by acetyl-CoA/propionyl-CoA/long-chain acyl-CoA carboxylase, biotin carboxylase, biotin carboxyl carrier protein: CP977_21610.
2) Malonyl-CoA => Malonyl-[acyl-carrier protein]. Malonyl-CoA + Acyl-carrier protein <=> CoA + Malonyl-[acyl-carrier protein] (R01626, EC 2.3.1.39). Catalysed by [acyl-carrier-protein] S-malonyltransferase: CP977_10840.
3) From the substrate of step 1: Acetyl-CoA => Acetyl-[acyl-carrier protein]. Reaction R01624. No gene is listed for this step.
4) Acetyl-[acyl-carrier protein] + Malonyl-[acyl-carrier protein] => Acetoacetyl-[acp]. Acetyl-[acyl-carrier protein] + Malonyl-[acyl-carrier protein] <=> Acetoacetyl-[acp] + CO2 + Acyl-carrier protein (R04355, EC 2.3.1.179). Catalysed by 3-oxoacyl-[acyl-carrier-protein] synthase II: fabF (CP977_10855).
  Alternative to steps 3-4: Acetyl-CoA + Malonyl-[acyl-carrier protein] => Acetoacetyl-[acp]. Acetyl-CoA + Malonyl-[acyl-carrier protein] <=> Acetoacetyl-[acp] + CoA + CO2 (R10707, EC 2.3.1.180). Catalysed by 3-oxoacyl-[acyl-carrier-protein] synthase III: CP977_28045, CP977_28445, CP977_05625, CP977_10845, CP977_15960.

## Further reactions
  Acetoacetyl-[acp] <=> (3R)-3-Hydroxybutanoyl-[acyl-carrier protein]. (3R)-3-Hydroxybutanoyl-[acyl-carrier protein] + NADP+ <=> Acetoacetyl-[acp] + NADPH + H+ (R04533, EC 1.1.1.100). Catalysed by 3-oxoacyl-[acyl-carrier protein] reductase: CP977_27360, CP977_27690, CP977_28665, CP977_31100, CP977_02385, CP977_05495, fabG (CP977_08150), CP977_08250, CP977_08475, CP977_14545.
  Butyryl-[acp] + Malonyl-[acyl-carrier protein] => 3-Oxohexanoyl-[acp]. Butyryl-[acp] + Malonyl-[acyl-carrier protein] <=> 3-Oxohexanoyl-[acp] + CO2 + Acyl-carrier protein (R04952, EC 2.3.1.179). Catalysed by 3-oxoacyl-[acyl-carrier-protein] synthase II: fabF.
  3-Oxohexanoyl-[acp] <=> (3R)-3-Hydroxyhexanoyl-[acyl-carrier protein]. (3R)-3-Hydroxyhexanoyl-[acyl-carrier protein] + NADP+ <=> 3-Oxohexanoyl-[acp] + NADPH + H+ (R04953, EC 1.1.1.100). Catalysed by 3-oxoacyl-[acyl-carrier protein] reductase: CP977_27360, CP977_27690, CP977_28665, CP977_31100, CP977_02385, CP977_05495, fabG, CP977_08250, CP977_08475, CP977_14545.
  Hexanoyl-[acp] + Malonyl-[acyl-carrier protein] => 3-Oxooctanoyl-[acp]. Hexanoyl-[acp] + Malonyl-[acyl-carrier protein] <=> 3-Oxooctanoyl-[acp] + CO2 + Acyl-carrier protein (R04957, EC 2.3.1.179). Catalysed by 3-oxoacyl-[acyl-carrier-protein] synthase II: fabF.
  3-Oxooctanoyl-[acp] <=> (3R)-3-Hydroxyoctanoyl-[acyl-carrier protein]. (3R)-3-Hydroxyoctanoyl-[acyl-carrier protein] + NADP+ <=> 3-Oxooctanoyl-[acp] + NADPH + H+ (R04536, EC 1.1.1.100). Catalysed by 3-oxoacyl-[acyl-carrier protein] reductase: CP977_27360, CP977_27690, CP977_28665, CP977_31100, CP977_02385, CP977_05495, fabG, CP977_08250, CP977_08475, CP977_14545.
  Octanoyl-[acp] + Malonyl-[acyl-carrier protein] => 3-Oxodecanoyl-[acp]. Octanoyl-[acp] + Malonyl-[acyl-carrier protein] <=> 3-Oxodecanoyl-[acp] + CO2 + Acyl-carrier protein (R04960, EC 2.3.1.179). Catalysed by 3-oxoacyl-[acyl-carrier-protein] synthase II: fabF.
  3-Oxodecanoyl-[acp] <=> (3R)-3-Hydroxydecanoyl-[acyl-carrier protein]. (3R)-3-Hydroxydecanoyl-[acyl-carrier protein] + NADP+ <=> 3-Oxodecanoyl-[acp] + NADPH (R04534, EC 1.1.1.100). Catalysed by 3-oxoacyl-[acyl-carrier protein] reductase: CP977_27360, CP977_27690, CP977_28665, CP977_31100, CP977_02385, CP977_05495, fabG, CP977_08250, CP977_08475, CP977_14545.
  Decanoyl-[acp] + Malonyl-[acyl-carrier protein] => 3-Oxododecanoyl-[acp]. Decanoyl-[acp] + Malonyl-[acyl-carrier protein] <=> 3-Oxododecanoyl-[acp] + CO2 + Acyl-carrier protein (R04963, EC 2.3.1.179). Catalysed by 3-oxoacyl-[acyl-carrier-protein] synthase II: fabF.
  3-Oxododecanoyl-[acp] <=> (3R)-3-Hydroxydodecanoyl-[acyl-carrier protein]. (3R)-3-Hydroxydodecanoyl-[acyl-carrier protein] + NADP+ <=> 3-Oxododecanoyl-[acp] + NADPH + H+ (R04964, EC 1.1.1.100). Catalysed by 3-oxoacyl-[acyl-carrier protein] reductase: CP977_27360, CP977_27690, CP977_28665, CP977_31100, CP977_02385, CP977_05495, fabG, CP977_08250, CP977_08475, CP977_14545.
  Dodecanoyl-[acyl-carrier protein] + Malonyl-[acyl-carrier protein] => 3-Oxotetradecanoyl-[acp]. Dodecanoyl-[acyl-carrier protein] + Malonyl-[acyl-carrier protein] <=> 3-Oxotetradecanoyl-[acp] + CO2 + Acyl-carrier protein (R04726, EC 2.3.1.179). Catalysed by 3-oxoacyl-[acyl-carrier-protein] synthase II: fabF.
  3-Oxotetradecanoyl-[acp] <=> (3R)-3-Hydroxytetradecanoyl-[acyl-carrier protein]. (3R)-3-Hydroxytetradecanoyl-[acyl-carrier protein] + NADP+ <=> 3-Oxotetradecanoyl-[acp] + NADPH + H+ (R04566, EC 1.1.1.100). Catalysed by 3-oxoacyl-[acyl-carrier protein] reductase: CP977_27360, CP977_27690, CP977_28665, CP977_31100, CP977_02385, CP977_05495, fabG, CP977_08250, CP977_08475, CP977_14545.
  Tetradecanoyl-[acp] + Malonyl-[acyl-carrier protein] => 3-Oxohexadecanoyl-[acp]. Tetradecanoyl-[acp] + Malonyl-[acyl-carrier protein] <=> 3-Oxohexadecanoyl-[acp] + CO2 + Acyl-carrier protein (R04968, EC 2.3.1.179). Catalysed by 3-oxoacyl-[acyl-carrier-protein] synthase II: fabF.
  3-Oxohexadecanoyl-[acp] <=> (3R)-3-Hydroxypalmitoyl-[acyl-carrier protein]. (3R)-3-Hydroxypalmitoyl-[acyl-carrier protein] + NADP+ <=> 3-Oxohexadecanoyl-[acp] + NADPH + H+ (R04543, EC 1.1.1.100). Catalysed by 3-oxoacyl-[acyl-carrier protein] reductase: CP977_27360, CP977_27690, CP977_28665, CP977_31100, CP977_02385, CP977_05495, fabG, CP977_08250, CP977_08475, CP977_14545.
  Hexadecanoic acid => Palmitoyl-CoA. ATP + Hexadecanoic acid + CoA <=> AMP + Palmitoyl-CoA + Diphosphate (R01280, EC 6.2.1.3). Catalysed by long-chain-fatty-acid---CoA ligase: CP977_28420, CP977_30390, CP977_32115, CP977_03530, CP977_09590, CP977_11435, CP977_15055.
  Acyl-[acyl-carrier protein] + Malonyl-[acyl-carrier protein] => 3-Oxoacyl-[acyl-carrier protein]. Acyl-[acyl-carrier protein] + Malonyl-[acyl-carrier protein] <=> 3-Oxoacyl-[acyl-carrier protein] + CO2 + Acyl-carrier protein (R02768, EC 2.3.1.179). Catalysed by 3-oxoacyl-[acyl-carrier-protein] synthase II: fabF.
  3-Oxoacyl-[acyl-carrier protein] <=> (3R)-3-Hydroxyacyl-[acyl-carrier protein]. (3R)-3-Hydroxyacyl-[acyl-carrier protein] + NADP+ <=> 3-Oxoacyl-[acyl-carrier protein] + NADPH + H+ (R02767, EC 1.1.1.100). Catalysed by 3-oxoacyl-[acyl-carrier protein] reductase: CP977_27360, CP977_27690, CP977_28665, CP977_31100, CP977_02385, CP977_05495, fabG, CP977_08250, CP977_08475, CP977_14545.
  Hexadecanoyl-[acp] + Malonyl-[acyl-carrier protein] => 3-Oxostearoyl-[acp]. Hexadecanoyl-[acp] + Malonyl-[acyl-carrier protein] <=> 3-Oxostearoyl-[acp] + Acyl-carrier protein + CO2 (R07762, EC 2.3.1.179). Catalysed by 3-oxoacyl-[acyl-carrier-protein] synthase II: fabF.
  3-Oxostearoyl-[acp] <=> (3R)-3-Hydroxyoctadecanoyl-[acyl-carrier protein]. 3-Oxostearoyl-[acp] + NADPH + H+ <=> (3R)-3-Hydroxyoctadecanoyl-[acyl-carrier protein] + NADP+ (R07763, EC 1.1.1.100). Catalysed by 3-oxoacyl-[acyl-carrier protein] reductase: CP977_27360, CP977_27690, CP977_28665, CP977_31100, CP977_02385, CP977_05495, fabG, CP977_08250, CP977_08475, CP977_14545.
  Octadecanoyl-[acyl-carrier protein] => Oleoyl-[acyl-carrier protein]. Octadecanoyl-[acyl-carrier protein] + 2 Reduced ferredoxin + Oxygen + 2 H+ <=> Oleoyl-[acyl-carrier protein] + 2 Oxidized ferredoxin + 2 H2O (R03370, EC 1.14.19.2). Catalysed by acyl-[acyl-carrier protein] desaturase: CP977_28585.
  Hexadecanoyl-[acp] => Hexadecenoyl-[acyl-carrier protein]. Hexadecanoyl-[acp] + 2 Reduced ferredoxin + Oxygen + 2 H+ <=> Hexadecenoyl-[acyl-carrier protein] + 2 Oxidized ferredoxin + 2 H2O (R08161, EC 1.14.19.2). Catalysed by acyl-[acyl-carrier protein] desaturase: CP977_28585.
  Long-chain fatty acid => Long-chain acyl-CoA. ATP + Long-chain fatty acid + CoA <=> AMP + Diphosphate + Long-chain acyl-CoA (R00390, EC 6.2.1.3). Catalysed by long-chain-fatty-acid---CoA ligase: CP977_28420, CP977_30390, CP977_32115, CP977_03530, CP977_09590, CP977_11435, CP977_15055.

## Other genes on the map
  CP977_00245: acyl carrier protein [K02078]
  CP977_10850: acyl carrier protein [K02078]
  CP977_15975: acyl carrier protein [K02078]

## Modules complete in this genome
  beta-Oxidation, acyl-CoA synthesis (M00086)
